Pathway: cyclophosphamide pharmacodynamics pathway
Species: Sus scrofa
Database: Rat Genome Database Pathway Ontology annotations
Description: The pathway of cyclophosphamide-target interaction and of the biochemical or physiological responses to drug. The alkylating drug is used for the treatment of several cancer types but its toxicity can have severe adverse effects. Genetic variations can cause differences in the response of the organism to the drug.
Identifier: PW:0002109
Parent terms: is a cyclophosphamide drug pathway
Evidence codes: ISO sequence orthology

Genes annotated directly: ISO from SMPDB (4):
- ALDH1A1 (aldehyde dehydrogenase 1 family member A1)
- ALDH3A1 (aldehyde dehydrogenase 3 family member A1)
- CYP2B6B (cytochrome P450 family 2 subfamily B member 6B)
- CYP2C49 (cytochrome P450 family 2 subfamily C member 49)
